Starch and sucrose metabolism in Tribolium castaneum
Subsystem of Path2Models BMID000000141103, a genome-scale metabolic model of Tribolium castaneum. It holds 21 reactions and 28 genes.
The model assigns no subsystems; reactions are grouped by the KEGG pathway of their KEGG reaction, so a group may be only a fragment of its pathway. Arrows are two-way because the pipeline did not curate directions.

1. alpha-D-Glucose 6-phosphate ketol-isomerase (MNXR35757_i), EC 5.3.1.9
   beta-D-fructofuranose 6-phosphate(2-) <=> alpha-D-glucose 6-phosphate(2-)  (intracellular)
   Genes: Pgi

2. alpha-D-Glucose 1-phosphate 1,6-phosphomutase (MNXR34277_i), EC 5.4.2.10, 5.4.2.2, 5.4.2.5, 5.4.2.6, 5.4.2.8
   alpha-D-glucose 6-phosphate(2-) <=> alpha-D-glucose 1-phosphate(2-)  (intracellular)
   Genes: Pgm1 or Pgm2a

3. UTP:alpha-D-glucose-1-phosphate uridylyltransferase (MNXR37123_i), EC 2.7.7.9
   H(+) + diphosphate(3-) + UDP-D-glucose(2-) <=> H(+) + UTP (3-) + alpha-D-glucose 1-phosphate(2-)  (intracellular)
   Genes: UGP

4. 1,4-alpha-D-Glucan:orthophosphate alpha-D-glucosyltransferase (MNXR59323_i), EC 2.4.1.1
   linear maltodextrin + alpha-D-glucose 1-phosphate(2-) <=> starch + phosphate  (intracellular)
   Genes: Glyp

5. Dextrin 6-alpha-D-glucanohydrolase (MNXR59321_i), EC 3.2.1.33
   linear maltodextrin + alpha-D-glucose <=> starch + H2O  (intracellular)
   Genes: LOC662526

6. 1,4-alpha-D-Glucan:1,4-alpha-D-glucan 6-alpha-D-(1,4-alpha-D-glucano)-transferase (MNXR59322_i), EC 2.4.1.18
   linear maltodextrin <=> starch  (intracellular)
   Genes: AGBE

7. 1,4-alpha-D-Glucan glucanohydrolase (MNXR14946_i), EC 3.2.1.1
   starch <=> starch + H2O  (intracellular)
   Genes: LOC664009

8. ATP:alpha-D-glucose 6-phosphotransferase (MNXR14890_i), EC 2.7.1.1, 2.7.1.2
   H(+) + alpha-D-glucose 6-phosphate(2-) + ADP <=> ATP + alpha-D-glucose  (intracellular)
   Genes: LOC657694 or LOC659227

9. sucrose alpha-glucohydrolase (MNXR11052_i), EC 3.2.1.20, 3.2.1.21, 3.2.1.22, 3.2.1.26, 3.2.1.48
   sucrose + H2O <=> beta-D-fructofuranose + alpha-D-glucose  (intracellular)
   Genes: LOC658192 or LOC664111 or LOC664111

10. maltose glucohydrolase (MNXR14508_i), EC 3.2.1.20
   maltose + H2O <=> 2 alpha-D-glucose  (intracellular)
   Genes: LOC658192 or LOC664111 or LOC664111 or LOC662526

11. alpha-D-Glucose 6-phosphate phosphohydrolase (MNXR14892_i), EC 3.1.3.9
   H2O + alpha-D-glucose 6-phosphate(2-) <=> phosphate + alpha-D-glucose  (intracellular)
   Genes: LOC657694 or LOC659227

12. ATP:D-fructose 6-phosphotransferase (MNXR35952_i), EC 2.7.1.1, 2.7.1.4
   H(+) + ADP + beta-D-fructofuranose 6-phosphate(2-) <=> beta-D-fructofuranose + ATP  (intracellular)
   Genes: LOC657694 or LOC659227

13. UDPglucose:D-glucose-6-phosphate 1-alpha-D-glucosyltransferase (MNXR59394_i), EC 2.4.1.15
   H(+) + UDP + alpha,alpha-trehalose 6-phosphate(2-) <=> alpha-D-glucose 6-phosphate(2-) + UDP-D-glucose(2-)  (intracellular)
   Genes: Tps1

14. UDP-glucose:NAD+ 6-oxidoreductase (MNXR24865_i), EC 1.1.1.22
   H2O + UDP-D-glucose(2-) + 2 NAD(+) <=> 3 H(+) + 2 NADH(2-) + UDP-alpha-D-glucuronate(3-)  (intracellular)
   Genes: sgl

15. UDPglucuronate beta-D-glucuronosyltransferase (acceptor-unspecific) (MNXR59247_i), EC 2.4.1.17
   acceptor beta-D-glucuronoside + UDP <=> a primary alcohol + UDP-alpha-D-glucuronate(3-)  (intracellular)
   Genes: LOC658932 or LOC660290 or LOC660678 or LOC661117 or LOC661172 or LOC661391

16. beta-D-glucuronoside glucuronosohydrolase (MNXR59258_i), EC 3.2.1.31
   acceptor beta-D-glucuronoside + H2O <=> D-glucopyranuronate + a primary alcohol  (intracellular)
   Genes: LOC657744 or LOC657825 or LOC657903

17. UDP-D-glucuronate carboxy-lyase (UDP-D-xylose-forming) (MNXR5232_i), EC 4.1.1.35
   H(+) + UDP-alpha-D-glucuronate(3-) <=> CO(2) + UDP-alpha-D-xylose  (intracellular)
   Genes: Uxs

18. UDP-glucose:glycogen 4-alpha-D-glucosyltransferase (MNXR59130_i), EC 2.4.1.11
   UDP + linear maltodextrin <=> UDP-D-glucose(2-) + linear maltodextrin  (intracellular)
   Genes: GlyS

19. 1,4-alpha-D-Glucan:1,4-alpha-D-glucan 4-alpha-D-glycosyltransferase (MNXR59801_i), EC 2.4.1.25
   maltose <=> D-glucopyranose + linear maltodextrin  (intracellular)
   Genes: LOC662526 or LOC658192 or LOC664111 or LOC664111

20. alpha,alpha-trehalose glucohydrolase (MNXR5123_i), EC 3.2.1.28
   alpha,alpha-trehalose + H2O <=> 2 D-glucopyranose  (intracellular)
   Genes: Treh or LOC662717 or LOC662746

21. Trehalose-6-phosphate phosphohydrolase (MNXR5121_i), EC 3.1.3.12
   H2O + alpha,alpha-trehalose 6-phosphate(2-) <=> alpha,alpha-trehalose + phosphate  (intracellular)
   Genes: Tps1